Organism: Devosia ginsengisoli. Proteins placed by automatic annotation (unreviewed entries).

Sub-pathway: 2,5-dioxopentanoate from D-glucarate
Step 2 of 2: 5-dehydro-4-deoxyglucarate dehydratase (EC 4.2.1.41). Genes: kdgD (FPZ08_02735, A0A5B8LNN9)
  5-dehydro-4-deoxy-D-glucarate + H(+) = 2,5-dioxopentanoate + CO2 + H2O [RHEA:24608]

Pathway: D-glucarate degradation (carbohydrate acid metabolism) in Devosia ginsengisoli.
